Organism: Methylosinus trichosporium OB3b, genome GCF_002752655.1 (Alphaproteobacteria); 5 of 8 orthologous groups of one pathway present.

- PdxB, 4-phosphoerythronate dehydrogenase (COG1052; EC 1.1.1.290): CQW49_RS06760 (WP_003611299.1, 331 aa), CQW49_RS12240 (WP_003613271.1, 313 aa)
  4-phospho-D-erythronate + NAD(+) = (R)-3-hydroxy-2-oxo-4-phosphooxybutanoate + NADH + H(+)
- dxs, Deoxyxylulose-5-phosphate synthase (COG1154; EC 2.2.1.7): CQW49_RS09240 (WP_004448119.1, 643 aa)
  D-glyceraldehyde 3-phosphate + pyruvate + H(+) = 1-deoxy-D-xylulose 5-phosphate + CO2
- pdxA, 4-hydroxy-L-threonine phosphate dehydrogenase PdxA (COG1995; EC 1.1.1.262): CQW49_RS11340 (WP_003614202.1, 335 aa)
  4-(phosphooxy)-L-threonine + NAD(+) = 3-amino-2-oxopropyl phosphate + CO2 + NADH
- pdxJ, Pyridoxine 5'-phosphate synthase PdxJ (COG0854; EC 2.6.99.2): CQW49_RS13465 (WP_003608979.1, 249 aa)
  3-amino-2-oxopropyl phosphate + 1-deoxy-D-xylulose 5-phosphate = pyridoxine 5'-phosphate + phosphate + 2 H2O + H(+)
- pdxH, Pyridoxine/pyridoxamine 5'-phosphate oxidase (COG0259; EC 1.4.3.5): CQW49_RS12940 (WP_003609167.1, 202 aa)
  (1) pyridoxamine 5'-phosphate + O2 + H2O = pyridoxal 5'-phosphate + H2O2 + NH4(+). (2) pyridoxine 5'-phosphate + O2 = pyridoxal 5'-phosphate + H2O2
Not found in this genome: pdxK (COG2240), SNZ1 (COG0214), SNZ2 (COG0311)

Pathway or system: Pyridoxal phosphate biosynthesis.
